L-alanine degradation via dehydrogenase pathway in Demequina mangrovi

Class: Amino-acid degradation. Proteins placed by automatic annotation (unreviewed entries).

Sub-pathway: NH(3) and pyruvate from L-alanine
Step 1 of 1: alanine dehydrogenase (EC 1.4.1.1). Genes: SAMN05421637_1187 (A0A1H6X275), SAMN05421637_2283 (A0A1H7A7K3)
  L-alanine + NAD(+) + H2O = pyruvate + NH4(+) + NADH + H(+) [RHEA:18405]
